Lysine metabolism in Salipaludibacillus aurantiacus S9
Subsystem of EMBL GEMs Salipaludibacillus aurantiacus S9, a genome-scale metabolic model of Salipaludibacillus aurantiacus S9. It holds 5 reactions and 4 genes.
The model file names no subsystems; reactions are grouped by the subsystem or pathway that their identifiers have in BiGG, VMH, KEGG or MetaCyc, so a group may be only a fragment of its pathway.

1. Lysine oxygenase, EC 1.13.12.2
   L-Lysine + O2 -> CO2 + H+ + H2O + 5-Aminopentanamide  (cytosol)

2. APENTAMAH, EC 3.5.1.30
   H2O + 5-Aminopentanamide -> 5-Aminopentanoate + Ammonia  (cytosol)
   Genes: WP_093050276.1

3. 5-aminopentanoate:2-oxoglutarate aminotransferase, EC 2.6.1.48
   2-Oxoglutarate + 5-Aminopentanoate <-> L-Glutamate + 5-Oxopentanoate  (cytosol)
   Genes: WP_093054310.1

4. Glutarate-semialdehyde:NAD+ oxidoreductase, EC 1.2.1.20
   H2O + NAD+ + 5-Oxopentanoate -> 2 H+ + NADH + Glutarate  (cytosol)
   Genes: WP_093047038.1 or WP_093055155.1

5. Glutaryl-CoA synthetase, EC 6.2.1.6
   ATP + CoA + Glutarate -> ADP + Phosphate + Glutaryl-CoA  (cytosol)